Organism: Physcomitrium patens
Source: MapMan bin assignment (PLAZA 5.0)

Platform subcomplex (3):
- LOC112272877 (anaphase-promoting complex subunit 4)
- LOC112280694 (anaphase-promoting complex subunit 5)
- LOC112288650 (anaphase-promoting complex subunit 1)

Arc lamp subcomplex (5):
LOC112288284 LOC112284213 LOC112275764 LOC112293149 LOC112288495

Catalytic core subcomplex (3):
LOC112285119, LOC112288951, Pp3c11_26540

MapMan bin: Cell cycle organisation > mitosis and meiosis > metaphase to anaphase transition > Anaphase-Promoting Complex/Cyclosome (APC/C)-dependent ubiquitination > APC/C E3 ubiquitin protein ligase complex
Identifier: 13.3.3.1.1
Parent bin: Cell cycle organisation > mitosis and meiosis > metaphase to anaphase transition > Anaphase-Promoting Complex/Cyclosome (APC/C)-dependent ubiquitination
Child terms with annotated genes: Cell cycle organisation > mitosis and meiosis > metaphase to anaphase transition > Anaphase-Promoting Complex/Cyclosome (APC/C)-dependent ubiquitination > APC/C E3 ubiquitin protein ligase complex > platform subcomplex (3); Cell cycle organisation > mitosis and meiosis > metaphase to anaphase transition > Anaphase-Promoting Complex/Cyclosome (APC/C)-dependent ubiquitination > APC/C E3 ubiquitin protein ligase complex > arc lamp subcomplex (5); Cell cycle organisation > mitosis and meiosis > metaphase to anaphase transition > Anaphase-Promoting Complex/Cyclosome (APC/C)-dependent ubiquitination > APC/C E3 ubiquitin protein ligase complex > catalytic core subcomplex (3)
